A KEGG organism pathway
Organism: Streptococcus constellatus subsp. pharyngis C232 (Prokaryotes > Bacteria > Bacilli > Streptococcus)
Derived from the reference map by orthology, which does not show that the pathway is active here.

## Genes
SCRE_0762: inorganic pyrophosphatase [K01507; EC 3.6.1.1]
SCRE_0100: V/A-type H+/Na+-transporting ATPase subunit G/H [K02107]
atpB (SCRE_0643): F-type H+-transporting ATPase subunit a [K02108]
atpF (SCRE_0644): F-type H+-transporting ATPase subunit b [K02109]
atpE (SCRE_0642): F-type H+-transporting ATPase subunit c [K02110]
atpA (SCRE_0646): F-type H+/Na+-transporting ATPase subunit alpha [K02111; EC 7.1.2.2, 7.2.2.1]
atpD (SCRE_0648): F-type H+/Na+-transporting ATPase subunit beta [K02112; EC 7.1.2.2, 7.2.2.1]
atpH (SCRE_0645): F-type H+-transporting ATPase subunit delta [K02113]
atpC (SCRE_0649): F-type H+-transporting ATPase subunit epsilon [K02114]
atpG (SCRE_0647): F-type H+-transporting ATPase subunit gamma [K02115]
ntpA (SCRE_0106): V/A-type H+/Na+-transporting ATPase subunit A [K02117; EC 7.1.2.2, 7.2.2.1]
ntpB (SCRE_0107): V/A-type H+/Na+-transporting ATPase subunit B [K02118]
ntpC (SCRE_0104): V/A-type H+/Na+-transporting ATPase subunit C [K02119]
ntpD (SCRE_0108): V/A-type H+/Na+-transporting ATPase subunit D [K02120]
ntpE (SCRE_0103): V/A-type H+/Na+-transporting ATPase subunit E [K02121]
ntpF (SCRE_0105): V/A-type H+/Na+-transporting ATPase subunit F [K02122]
ntpI (SCRE_0101): V/A-type H+/Na+-transporting ATPase subunit I [K02123]
ntpK (SCRE_0102): V/A-type H+/Na+-transporting ATPase subunit K [K02124]
ppaC (SCRE_0487): manganese-dependent inorganic pyrophosphatase [K15986; EC 3.6.1.1]

The pathway described above: Oxidative phosphorylation - Streptococcus constellatus subsp. pharyngis C232
KEGG pathway scon00190
Class: Metabolism > Energy metabolism

## Modules complete in this genome
F-type ATPase, prokaryotes and chloroplasts (M00157)
V/A-type ATPase, prokaryotes (M00159)
